Murein Biosynthesis in Paenibacillus macerans 8244
Subsystem of EMBL GEMs Paenibacillus macerans 8244, a genome-scale metabolic model of Paenibacillus macerans 8244. It holds 12 reactions and 6 genes.
The model file names no subsystems; reactions are grouped by the subsystem or pathway that their identifiers have in BiGG, VMH, KEGG or MetaCyc, so a group may be only a fragment of its pathway.

- N-Acetyl-D-mannosamine + H2O + Phosphoenolpyruvate => N-Acetylneuraminate + Phosphate in the cytosol. N-Acetylneuraminate pyruvate-lyase (EC 2.5.1.56), encoded by pseI.
- H2O + Two linked disacharide pentapeptide and tripeptide murein units (uncrosslinked, middle of chain) => D-Alanine + Two linked disacharide tetrapeptide and tripeptide murein units (uncrosslinked, middle of chain) in the periplasm. Murein D,D-carboxypeptidase (murein5p3p) (periplasm) (EC 3.4.16.4), encoded by DYE26_RS22635 or WP_082207736.1.
- H2O + Two linked disacharide tetrapeptide and tripeptide murein units (uncrosslinked, middle of chain) => D-Alanine + Two linked disacharide tripeptide murein units (uncrosslinked, middle of chain) in the periplasm. Murein L,D-carboxypeptidase (murein4p3p) (periplasm) (EC 3.4.17.13), no gene assigned.
- 2 Undecaprenyl-diphospho-N-acetylmuramoyl-(N-acetylglucosamine)-L-ala-D-glu-meso-2,6-diaminopimeloyl-D-ala-D-ala [cytosol] => 2 H+ [cytosol] + 2 Undecaprenyl diphosphate [cytosol] + Two linked disacharide pentapeptide murein units (uncrosslinked, middle of chain) [periplasm]. Murein polymerizing transglycosylase, encoded by DYE26_RS00785 or WP_082207594.1.
- Two linked disacharide pentapeptide murein units (uncrosslinked, middle of chain) => D-Alanine + Two disacharide linked murein units, pentapeptide crosslinked tetrapeptide (A2pm->D-ala) (middle of chain) in the periplasm. Murein crosslinking transpeptidase 1A:(A2pm->D-ala) (periplasm), encoded by DYE26_RS29485.
- H2O + Two disacharide linked murein units, pentapeptide crosslinked tetrapeptide (A2pm->D-ala) (middle of chain) => D-Alanine + Two disacharide linked murein units, tetrapeptide corsslinked tetrapeptide (A2pm->D-ala) (middle of chain) in the periplasm. Murein D,D-carboxypeptidase (murein5px4p) (periplasm) (EC 3.4.16.4), encoded by DYE26_RS22635 or WP_082207736.1.
- Two linked disacharide pentapeptide murein units (uncrosslinked, middle of chain) => D-Alanyl-D-alanine + Two disacharide linked murein units, pentapeptide corsslinked tripeptide (A2pm->A2pm) (middle of chain) in the periplasm. Murein crosslinking transpeptidase 1B:(A2pm->A2pm) (periplasm), encoded by DYE26_RS29485.
- H2O + Two linked disacharide pentapeptide murein units (uncrosslinked, middle of chain) => D-Alanine + Two linked disacharide pentapeptide and tetrapeptide murein units (uncrosslinked, middle of chain) in the periplasm. Murein D,D-carboxypeptidase (murein5p5p) (periplasm) (EC 3.4.16.4), encoded by DYE26_RS22635 or WP_082207736.1.
- H2O + Two linked disacharide pentapeptide and tetrapeptide murein units (uncrosslinked, middle of chain) => D-Alanine + Two linked disacharide tetrapeptide murein units (uncrosslinked, middle of chain) in the periplasm. Murein D,D-carboxypeptidase (murein5p4p) (periplasm) (EC 3.4.16.4), encoded by DYE26_RS22635 or WP_082207736.1.
- Undecaprenyl-diphospho-N-acetylmuramoyl-(N-acetylglucosamine)-L-ala-D-glu-meso-2,6-diaminopimeloyl-D-ala-D-ala [cytosol] + Two linked disacharide pentapeptide murein units (uncrosslinked, middle of chain) [periplasm] => H+ [cytosol] + Undecaprenyl diphosphate [cytosol] + Three linked disacharide pentapeptide murein units (uncrosslinked, middle of chain) [periplasm]. Murein polymerizing transglycosylase 2 (three linked units), no gene assigned.
- Three linked disacharide pentapeptide murein units (uncrosslinked, middle of chain) => 2 D-Alanine + Three disacharide linked murein units (pentapeptide crosslinked tetrapeptide (A2pm->D-ala) tetrapeptide corsslinked tetrapeptide (A2pm->D-ala)) (middle of chain) in the periplasm. Murein crosslinking transpeptidase 1A:(A2pm->D-ala) (periplasm), encoded by DYE26_RS29485.
- H2O + Three disacharide linked murein units (pentapeptide crosslinked tetrapeptide (A2pm->D-ala) tetrapeptide corsslinked tetrapeptide (A2pm->D-ala)) (middle of chain) => D-Alanine + Three disacharide linked murein units (tetrapeptide crosslinked tetrapeptide (A2pm->D-ala) & tetrapeptide corsslinked tetrapeptide (A2pm->D-ala)) (middle of chain) in the periplasm. Murein D,D-carboxypeptidase (murein5px4px4p) (periplasm) (EC 3.4.16.4), encoded by DYE26_RS22635 or WP_082207736.1.